# RNA biosynthesis > RNA polymerase II-dependent transcription > transcription co-activation > SAGA complex > SPT recruitment module > component ADA1

Organism: Davidia involucrata
Source: MapMan bin assignment (PLAZA 5.0)

Genes assigned to this bin (7):
Dinv13684 Dinv15408 Dinv15793 Dinv23258 Dinv26909 Dinv30073 Dinv42221

Identifier: 15.3.4.3.3.2
Parent bin: RNA biosynthesis > RNA polymerase II-dependent transcription > transcription co-activation > SAGA complex > SPT recruitment module
